Organism: Xiphophorus couchianus. Proteins placed by automatic annotation (unreviewed entries).

Sub-pathway: creatine from L-arginine and glycine
Step 1 of 2: glycine amidinotransferase (EC 2.1.4.1). Genes: ENSXCOG00000018486.1 (A0A3B5MK60)
  L-arginine + glycine = guanidinoacetate + L-ornithine [RHEA:13201]
Step 2 of 2: guanidinoacetate N-methyltransferase (EC 2.1.1.2). Genes: ENSXCOG00000005223.1 (A0A3B5LFV7)
  guanidinoacetate + S-adenosyl-L-methionine = creatine + S-adenosyl-L-homocysteine + H(+) [RHEA:10656]

Pathway: creatine biosynthesis (amine and polyamine biosynthesis) in Xiphophorus couchianus.
